Organism: Triticum aestivum
Source: MapMan bin assignment (PLAZA 5.0)

Genes assigned to this bin (6):
LOC123182041, LOC123056120, LOC123133400, LOC123145178, LOC123128092, LOC123137878

MapMan bin: Cell cycle organisation > DNA replication > preinitiation > DNA topoisomerase (TOP2)
Identifier: 13.2.1.6
Parent bin: Cell cycle organisation > DNA replication > preinitiation
